Carbohydrate-active enzymes of one genome, by CAZy family (locus or protein name [GenBank protein]).
Glycoside Hydrolases (GH) in 7 proteins; GlycosylTransferases (GT) in 7 proteins; Carbohydrate Esterases (CE) in 1 proteins; Carbohydrate-Binding Modules (CBM) in 3 proteins

GH3
  QIA31_03625 [WKC78155.1]
  QIA31_00540 [WKC77597.1]
GH23
  QIA31_01810 [WKC78383.1]
GH63
  QIA31_02390 [WKC77942.1]
GH77
  QIA31_01330 (MalQ) [WKC77742.1]
GH170
  QIA31_00035 [WKC77508.1]
GHnc
  QIA31_03145 [WKC78075.1]
GT2
  QIA31_03365 [WKC78114.1]
GT4
  QIA31_02775 [WKC78008.1]
GT28
  QIA31_04380 (MurG) [WKC78290.1]
GT51
  QIA31_04205 [WKC78260.1]
GT119
  QIA31_04140 (RodA) [WKC78247.1]
  QIA31_02025 (FtsW) [WKC78385.1]
GTnc
  QIA31_03865 [WKC78198.1]
CE9
  QIA31_01255 (NagA) [WKC77729.1]
CBM50
  QIA31_03655 [WKC78160.1]
  QIA31_04355 [WKC78285.1]
CBM50+CBM50
  QIA31_01825 [WKC77831.1]

The entry described above is Borreliella turdi Ya501.